Pathway: Fructose and mannose metabolism - Borreliella afzelii Tom3107
KEGG pathway baft00051
Organism: Borreliella afzelii Tom3107 (Prokaryotes > Bacteria > Spirochaetota > Borreliella)
Derived from the reference map by orthology, which does not show that the pathway is active here.
Class: Metabolism > Carbohydrate metabolism

[GDP-Man biosynthesis, Fru-6P => GDP-Man (module M01000, partly present)]
1) D-Fructose 6-phosphate <=> D-Mannose 6-phosphate. D-Mannose 6-phosphate <=> D-Fructose 6-phosphate (R00772, EC 5.3.1.8). Catalysed by mannose-6-phosphate isomerase: P612_02040.
2) D-Mannose 6-phosphate <=> D-Mannose 1-phosphate (R01818, EC 5.4.2.8). Catalysed by phosphomannomutase: P612_04305.
3) D-Mannose 1-phosphate => GDP-mannose. Reaction R00885. No gene is listed for this step.

[Further reactions]
D-Fructose 6-phosphate => D-Fructose 1,6-bisphosphate. ATP + D-Fructose 6-phosphate <=> ADP + D-Fructose 1,6-bisphosphate (R00756, EC 2.7.1.11). Catalysed by 6-phosphofructokinase 1: P612_03750.
D-Fructose 6-phosphate <=> D-Fructose 1,6-bisphosphate. Diphosphate + D-Fructose 6-phosphate <=> Orthophosphate + D-Fructose 1,6-bisphosphate (R00764, EC 2.7.1.90). Catalysed by diphosphate-dependent phosphofructokinase: P612_00100.
D-Fructose 1,6-bisphosphate <=> D-Glyceraldehyde 3-phosphate. D-Fructose 1,6-bisphosphate <=> Glycerone phosphate + D-Glyceraldehyde 3-phosphate (R01068, EC 4.1.2.13). Catalysed by fructose-bisphosphate aldolase, class II: P612_02255.
D-Glyceraldehyde 3-phosphate <=> Glycerone phosphate (R01015, EC 5.3.1.1). Catalysed by triosephosphate isomerase (TIM): tpiA (P612_00270).
D-Fructose 1-phosphate <=> Glycerone phosphate + D-Glyceraldehyde (R02568, EC 4.1.2.13). Catalysed by fructose-bisphosphate aldolase, class II: P612_02255.
D-Fructose 1-phosphate => D-Fructose 1,6-bisphosphate. ATP + D-Fructose 1-phosphate <=> ADP + D-Fructose 1,6-bisphosphate (R13203, EC 2.7.1.56). Catalysed by 1-phosphofructokinase: P612_03255.
D-Fructose => D-Fructose 1-phosphate. Protein N(pi)-phospho-L-histidine + D-Fructose <=> Protein histidine + D-Fructose 1-phosphate (R03232, EC 2.7.1.202). Catalysed by fructose PTS system EIIBC or EIIC component: P612_02045, P612_03250.

[Compounds on the reference map, across all species]
D-Fructose 6-phosphate; D-Fructose; GDP-mannose; Glycerone phosphate; D-Glyceraldehyde 3-phosphate; D-Mannose; (S)-Lactate; L-Sorbose; alpha-D-Glucose; D-Mannose 6-phosphate; GDP-L-fucose; D-Fructose 1,6-bisphosphate; Mannitol; (S)-Lactaldehyde; Mannan; L-Rhamnose; D-Glyceraldehyde; D-Mannose 1-phosphate; D-Mannitol 1-phosphate; beta-D-Fructose 2,6-bisphosphate; D-Sorbitol; L-Rhamnulose; GDP-D-mannuronate; L-Fucose; D-Fructose 1-phosphate; Sorbitol 6-phosphate; L-Fuculose 1-phosphate; L-Rhamnulose 1-phosphate; GDP-4-dehydro-6-deoxy-D-mannose; Fructan; D-Allose; L-Fuconate; L-Fuculose; (Alginate)n; L-Rhamnonate; L-Rhamnofuranose; 1,4-beta-D-Mannan; Sorbose 1-phosphate; D-Allose 6-phosphate; GDP-6-deoxy-D-talose; L-Fucose 1-phosphate; L-Rhamnono-1,4-lactone; GDP-6-deoxy-D-mannose; beta-D-Fructose 2-phosphate; 2-Dehydro-3-deoxy-L-fuconate; 2-Dehydro-3-deoxy-L-rhamnonate; (beta-D-Mannuronate)n; Oligouronide with 4-deoxy-alpha-L-erythro-hex-4-enopyranuronosyl group; ADP-mannose; 2-(alpha-D-Mannosyl)-3-phosphoglycerate; 2-O-(alpha-D-Mannosyl)-D-glycerate; L-Fucono-1,5-lactone; D-Allulose 6-phosphate; 2,4-Diketo-3-deoxy-L-fuconate; alpha-L-Fucopyranose; beta-L-Fucopyranose

[Related pathways]
Glycolysis / Gluconeogenesis; Galactose metabolism; Amino sugar and nucleotide sugar metabolism; Pyruvate metabolism
